phaeogem Undaria pinnatifida: taurine biosynthesis II
Organism: Undaria pinnatifida
3 reactions and 5 genes.

1. Cysteamine:oxygen oxidoreductase
   dioxygen + cysteamine -> H+ + hypotaurine  (cytosol)
   Genes: (UNPIN0213CG0150) or (UNPIN0321CG0080) or (UNPIN0213CG0160) or (UNPIN0213CG0170)

2. hypotaurine:NAD+ oxidoreductase
   hypotaurine + H2O + NAD+ -> taurine + NADH + H+  (cytosol)

3. (R)-4'-Phosphopantothenate:L-cysteine ligase
   (R)-4'-phosphopantothenate + L-cysteine + ATP -> H+ + (R)-4'-phosphopantothenoyl-L-cysteine + diphosphate + AMP  (cytosol)
   Genes: UNPIN0286CG0080